Cationic antimicrobial peptide (CAMP) resistance - Saprospira grandis
KEGG pathway sgn01503
Organism: Saprospira grandis (Prokaryotes > Bacteria > Bacteroidota > Saprospira)
Projected from a reference pathway through KEGG orthologs, so not all of it need apply to this organism.
Class: Human Diseases > Drug resistance: antimicrobial

Interactions and regulation (reference wiring, genes placed by orthology)
* lpxA activates KDO2-lipid A.

Genes
* amiA (SGRA_2055): cell wall hydrolase/autolysin [K01448; EC 3.5.1.28]
* SGRA_4174: cell wall hydrolase/autolysin [K01448; EC 3.5.1.28]
* SGRA_1391: protease do [K04771; EC 3.4.21.107]
* SGRA_1794: outer membrane efflux protein [K12340]
* SGRA_2654: outer membrane efflux protein [K12340]
* SGRA_3829: putative outer membrane protein TolC [K12340]
* lpxA (SGRA_1639): UDP-N-acetylglucosamine acyltransferase [K00677; EC 2.3.1.129]
